Organism: Cryptosporidium parvum Iowa II. Proteins placed by automatic annotation (unreviewed entries).

Member: ribonucleoside-diphosphate reductase (EC 1.17.4.1). Genes: cgd6_1950 (Q5CX98)
  a 2'-deoxyribonucleoside 5'-diphosphate + [thioredoxin]-disulfide + H2O = a ribonucleoside 5'-diphosphate + [thioredoxin]-dithiol [RHEA:23252]

Pathway: DNA replication (genetic information processing) in Cryptosporidium parvum Iowa II.
